Organism: Olpidium bornovanus. Proteins placed by automatic annotation (unreviewed entries).

Other members. Genes: BJ554DRAFT_5870 (A0A8H8A2B0)

Pathway: urea degradation (nitrogen metabolism) in Olpidium bornovanus.
